ADAMTSL5
Organism: Homo sapiens
Evidence: text mining, prediction, high-throughput screens or automatic expansion of pathway diagrams; not curated as such by hand
Identifier: Q6ZMM2
Protein name: ADAMTS-like protein 5

Text-mined or predicted regulation:
- Transcription factors without a cited paper, each regulates transcription of ADAMTSL5: CTCF, TFAP2C [HOCOMOCO, JASPAR, PAZAR, DoRothEA confidence C]; EGR1, ETS1, FOS, FOXA1, HNF4A, MITF [PAZAR, DoRothEA confidence D]; ELK4, NFYA, NFYB, THAP1 [ReMap, DoRothEA confidence D]; ESR1 [ENCODE-proximal, HOCOMOCO, JASPAR, PAZAR, DoRothEA confidence C]; ESR2 [HOCOMOCO, JASPAR, ReMap, DoRothEA confidence C]; ZBTB7A [ENCODE-proximal]